L-threonine biosynthesis in Streptomyces murinus

Class: Amino-acid biosynthesis. Proteins placed by automatic annotation (unreviewed entries).

Sub-pathway: L-threonine from L-aspartate
Step 1 of 5: aspartate kinase (EC 2.7.2.4). Genes: HDA42_004156 (A0A7W3NQV4)
  L-aspartate + ATP = 4-phospho-L-aspartate + ADP [RHEA:23776]
Step 2 of 5: aspartate-semialdehyde dehydrogenase (EC 1.2.1.11). Genes: asd (HDA42_002845, A0A7W3RL17)
  L-aspartate 4-semialdehyde + phosphate + NADP(+) = 4-phospho-L-aspartate + NADPH + H(+) [RHEA:24284]
Step 3 of 5: homoserine dehydrogenase (EC 1.1.1.3). Genes: HDA42_005192 (A0A7W3NST0)
  L-homoserine + NAD(+) = L-aspartate 4-semialdehyde + NADH + H(+) [RHEA:15757]
  L-homoserine + NADP(+) = L-aspartate 4-semialdehyde + NADPH + H(+) [RHEA:15761]
Step 4 of 5: homoserine kinase (EC 2.7.1.39). Genes: thrB (HDA42_005194, A0A7W3NTC1)
  L-homoserine + ATP = O-phospho-L-homoserine + ADP + H(+) [RHEA:13985]
Step 5 of 5: threonine synthase (EC 4.2.3.1). Genes: HDA42_005193 (A0A7W3NSN0)
  O-phospho-L-homoserine + H2O = L-threonine + phosphate [RHEA:10840]
